# External stimuli response > pathogen > defense mechanisms > WRKY33-dependent plant immunity > WRKY33-activating protein (SIB)

Organism: Setaria italica
Source: MapMan bin assignment (PLAZA 5.0)

Genes assigned to this bin (3):
- Seita.3G195500
- Seita.5G354000
- Seita.9G424100

Identifier: 26.9.3.3.2
Parent bin: External stimuli response > pathogen > defense mechanisms > WRKY33-dependent plant immunity
